Pantothenate and CoA biosynthesis - Beggiatoa leptomitoformis
KEGG pathway blep00770
Organism: Beggiatoa leptomitoformis (Prokaryotes > Bacteria > other Gammaproteobacteria > Beggiatoa)
Genes are placed on KEGG's reference pathway by orthology. The organism may not use every step.
Class: Metabolism > Metabolism of cofactors and vitamins

Coenzyme A biosynthesis, pantothenate => CoA (module M00120, complete in this genome):
1) Pantothenate => D-4'-Phosphopantothenate. ATP + Pantothenate <=> ADP + D-4'-Phosphopantothenate (R03018, EC 2.7.1.33). Catalysed by type III pantothenate kinase: AL038_11975.
2) D-4'-Phosphopantothenate => (R)-4'-Phosphopantothenoyl-L-cysteine. CTP + D-4'-Phosphopantothenate + L-Cysteine <=> CMP + Diphosphate + (R)-4'-Phosphopantothenoyl-L-cysteine (R04231, EC 6.3.2.5). Catalysed by phosphopantothenoylcysteine decarboxylase / phosphopantothenate---cysteine ligase: coaBC (AL038_05550).
3) (R)-4'-Phosphopantothenoyl-L-cysteine => Pantetheine 4'-phosphate. (R)-4'-Phosphopantothenoyl-L-cysteine <=> Pantetheine 4'-phosphate + CO2 (R03269, EC 4.1.1.36). Catalysed by phosphopantothenoylcysteine decarboxylase / phosphopantothenate---cysteine ligase: coaBC.
4) Pantetheine 4'-phosphate <=> Dephospho-CoA. ATP + Pantetheine 4'-phosphate <=> Diphosphate + Dephospho-CoA (R03035, EC 2.7.7.3). Catalysed by pantetheine-phosphate adenylyltransferase: coaD (AL038_03685).
5) Dephospho-CoA => CoA. ATP + Dephospho-CoA <=> ADP + CoA (R00130, EC 2.7.1.24). Catalysed by dephospho-CoA kinase: AL038_10070.

Pantothenate biosynthesis, valine/L-aspartate => pantothenate (module M00119, partly present):
1) L-Valine <=> 3-Methyl-2-oxobutanoic acid. L-Valine + 2-Oxoglutarate <=> 3-Methyl-2-oxobutanoic acid + L-Glutamate (R01214, EC 2.6.1.42). Catalysed by branched-chain amino acid aminotransferase: AL038_01065.
2) 3-Methyl-2-oxobutanoic acid => 2-Dehydropantoate. 5,10-Methylenetetrahydrofolate + 3-Methyl-2-oxobutanoic acid + H2O <=> Tetrahydrofolate + 2-Dehydropantoate (R01226, EC 2.1.2.11). Catalysed by 3-methyl-2-oxobutanoate hydroxymethyltransferase: panB (AL038_09005).
3) 2-Dehydropantoate <=> (R)-Pantoate. Reaction R02472. No gene is listed for this step.
4) New starting compound: L-Aspartate => beta-Alanine. Reaction R00489. No gene is listed for this step.
5) (R)-Pantoate + beta-Alanine => Pantothenate. ATP + (R)-Pantoate + beta-Alanine <=> AMP + Diphosphate + Pantothenate (R02473, EC 6.3.2.1). Catalysed by pantoate--beta-alanine ligase: AL038_15605.

Further reactions:
* CoA + Apo-[acyl-carrier protein] => Acyl-carrier protein + Adenosine 3',5'-bisphosphate. CoA + Apo-[acyl-carrier protein] <=> Adenosine 3',5'-bisphosphate + Acyl-carrier protein (R01625, EC 2.7.8.7). Catalysed by holo-[acyl-carrier protein] synthase: acpS (AL038_00985).
* Pyruvate => (S)-2-Acetolactate. (S)-2-Acetolactate + CO2 <=> 2 Pyruvate (R00226, EC 2.2.1.6). Catalysed by acetolactate synthase I/II/III large subunit: AL038_07245, AL038_14910; acetolactate synthase I/III small subunit: ilvN (AL038_14915).
* (S)-2-Acetolactate => (R)-2,3-Dihydroxy-3-methylbutanoate. (R)-2,3-Dihydroxy-3-methylbutanoate + NADP+ <=> (S)-2-Acetolactate + NADPH + H+ (R04439, EC 1.1.1.86). Catalysed by ketol-acid reductoisomerase: ilvC (AL038_14920).
* (R)-2,3-Dihydroxy-3-methylbutanoate => 3-Methyl-2-oxobutanoic acid. (R)-2,3-Dihydroxy-3-methylbutanoate <=> 3-Methyl-2-oxobutanoic acid + H2O (R04441, EC 4.2.1.9). Catalysed by dihydroxy-acid dehydratase: ilvD (AL038_00475).
* Pantetheine => Pantetheine 4'-phosphate. ATP + Pantetheine <=> ADP + Pantetheine 4'-phosphate (R02971, EC 2.7.1.33). Catalysed by type III pantothenate kinase: AL038_11975.
* N-((R)-Pantothenoyl)-L-cysteine => (R)-4'-Phosphopantothenoyl-L-cysteine. ATP + N-((R)-Pantothenoyl)-L-cysteine <=> ADP + (R)-4'-Phosphopantothenoyl-L-cysteine (R04391, EC 2.7.1.33). Catalysed by type III pantothenate kinase: AL038_11975.

Modules complete in this genome:
* Valine/isoleucine biosynthesis, pyruvate => valine / 2-oxobutanoate => isoleucine (M00019)
* Coenzyme A biosynthesis, pantothenate => CoA (M00120)
